A KEGG organism pathway
Organism: Fusarium musae (Eukaryotes > Fungi > Ascomycetes > Sordariomycetes)
Genes are placed on KEGG's reference pathway by orthology. The organism may not use every step.

Genes:
  J7337_009528: hypothetical protein [K04646]
  J7337_001255: hypothetical protein [K11824]
  J7337_004445: hypothetical protein [K11825]
  J7337_010433: hypothetical protein [K11826]
  APS2 (J7337_004695): AP-2 complex subunit sigma [K11827]
  J7337_003124: hypothetical protein [K12396]
  J7337_004527: hypothetical protein [K12397]
  J7337_005594: hypothetical protein [K12398]
  J7337_006676: hypothetical protein [K12399]
  J7337_002257: hypothetical protein [K10089]
  J7337_010636: hypothetical protein [K12391]
  AP1B1 (J7337_007026): AP-1 complex subunit beta-1 [K12392]
  APM1 (J7337_009300): AP-1 complex subunit mu-1-Iike [K12393]
  J7337_005672: hypothetical protein [K12394]
  J7337_007061: hypothetical protein [K12404]
  J7337_001640: hypothetical protein [K12389]
  BTN1 (J7337_006048): battenin CLN3 protein [K12389]
  J7337_000330: hypothetical protein [K18467]
  J7337_005451: hypothetical protein [K18468]
  VPS26 (J7337_000740): Vacuolar protein sorting-associated protein 26 [K18466]
  RAB7 (J7337_006844): Ras- protein Rab-7 [K07897; EC 3.6.5.2]
  VMA1 (J7337_002780): H(+)-transporting V1 sector ATPase subunit A [K02145; EC 7.1.2.2]
  VMA2 (J7337_001409): Vacuolar ATP synthase subunit B [K02147]
  J7337_000568: hypothetical protein [K02148]
  VMA8 (J7337_011752): H(+)-transporting V1 sector ATPase subunit D [K02149]
  VMA4 (J7337_008622): V-ATPase V1 sector subunit E [K02150]
  VMA7 (J7337_004146): H(+)-transporting V1 sector ATPase subunit F [K02151]
  J7337_005118: hypothetical protein [K02152]
  J7337_000743: hypothetical protein [K02144]
  VPH1 (J7337_001249): H(+)-transporting V0 sector ATPase subunit a [K02154]
  VMA16 (J7337_004222): H(+)-transporting V0 sector ATPase subunit c'' [K03661]
  VMA3 (J7337_005691): H(+)-transporting V0 sector ATPase subunit c [K02155]
  VMA11 (J7337_008601): v-type proton ATPase 16 kDa proteolipid subunit 2 [K02155]
  J7337_009677: hypothetical protein [K02155]
  VMA6 (J7337_009987): H(+)-transporting V0 sector ATPase subunit d [K02146]
  J7337_009786: hypothetical protein [K24155]
  J7337_009348: hypothetical protein [K08515]
  J7337_009522: hypothetical protein [K07955]
  J7337_000254: hypothetical protein [K20179]
  J7337_005261: hypothetical protein [K20180]
  J7337_009678: hypothetical protein [K20181]
  J7337_002639: hypothetical protein [K20182]
  J7337_011807: hypothetical protein [K20183]
  J7337_006744: hypothetical protein [K20184]
  J7337_008019: hypothetical protein [K07203; EC 2.7.11.1]
  J7337_008310: hypothetical protein [K07204]
  J7337_005871: hypothetical protein [K08266]
  J7337_001176: hypothetical protein [K11137]
  J7337_009576: hypothetical protein [K20403]
  J7337_006518: hypothetical protein [K16185]
  J7337_009709: hypothetical protein [K16186]
  J7337_011749: hypothetical protein [K22913; EC 3.1.3.-]
  J7337_001615: hypothetical protein [K00921; EC 2.7.1.150]
  J7337_003865: hypothetical protein [K12385]
  J7337_006146: hypothetical protein [K19525]
  J7337_008615: hypothetical protein [K20456]
  J7337_005712: hypothetical protein [K20463]
  J7337_002503: hypothetical protein [K15014]
  J7337_000506: hypothetical protein [K14209]
  J7337_006853: hypothetical protein [K14209]
  J7337_002910: hypothetical protein [K12386]
  J7337_002660: hypothetical protein [K13289; EC 3.4.16.5]
  J7337_012354: hypothetical protein [K13289; EC 3.4.16.5]
  J7337_013644: hypothetical protein [K13289; EC 3.4.16.5]
  J7337_009134: hypothetical protein [K01379; EC 3.4.23.5]
  J7337_005976: hypothetical protein [K01279; EC 3.4.14.9]
  J7337_010307: hypothetical protein [K01279; EC 3.4.14.9]
  J7337_013660: hypothetical protein [K01279; EC 3.4.14.9]
  J7337_006347: hypothetical protein [K01195; EC 3.2.1.31]
  J7337_003419: hypothetical protein [K01206; EC 3.2.1.51]
  J7337_007517: hypothetical protein [K01206; EC 3.2.1.51]
  J7337_000609: hypothetical protein [K12373; EC 3.2.1.52]
  J7337_010045: hypothetical protein [K12373; EC 3.2.1.52]
  MAN9 (J7337_001593): Beta-mannosidase B [K01192; EC 3.2.1.25]
  J7337_002025: hypothetical protein [K01192; EC 3.2.1.25]
  J7337_009165: hypothetical protein [K01192; EC 3.2.1.25]
  J7337_002078: hypothetical protein [K01565; EC 3.10.1.1]
  J7337_008599: hypothetical protein [K01052; EC 3.1.1.13]
  J7337_002778: hypothetical protein [K12350; EC 3.1.4.12]
  J7337_010758: hypothetical protein [K01444; EC 3.5.1.26]
  J7337_009413: hypothetical protein [K01074; EC 3.1.2.22]

This pathway is Lysosome - Fusarium musae.
KEGG pathway fmu04142
Class: Cellular Processes > Transport and catabolism
